Organism: Medicago truncatula
Source: MapMan bin assignment (PLAZA 5.0)

Synthase (3):
Medtr0034s0170, Medtr2g073260, Medtr8g087930

Phosphatase (8):
Medtr3g008500, Medtr3g074180, Medtr3g091010, Medtr4g036090, Medtr4g101600, Medtr5g063080, Medtr8g027765, Medtr8g090330

Trehalase (1):
Medtr8g099985

MapMan bin: Carbohydrate metabolism > trehalose metabolism
Identifier: 3.3
Parent bin: Carbohydrate metabolism
Child terms with annotated genes: Carbohydrate metabolism > trehalose metabolism > trehalose-6-phosphate synthase (3); Carbohydrate metabolism > trehalose metabolism > trehalose-6-phosphate phosphatase (8); Carbohydrate metabolism > trehalose metabolism > trehalase (1)
